Organism: Pontibacter ramchanderi. Proteins placed by automatic annotation (unreviewed entries).

Sub-pathway: glutaryl-CoA from L-lysine
Step 6 of 6: dihydrolipoyllysine-residue succinyltransferase (EC 2.3.1.61). Genes: BD749_3809 (A0A2N3U789)
  N(6)-[(R)-dihydrolipoyl]-L-lysyl-[protein] + succinyl-CoA = N(6)-[(R)-S(8)-succinyldihydrolipoyl]-L-lysyl-[protein] + CoA [RHEA:15213]

Pathway: L-lysine degradation via saccharopine pathway (amino-acid degradation) in Pontibacter ramchanderi.
